Galactose metabolism in Caldicellulosiruptor owensensis OL

Class: Carbohydrate metabolism. Proteins placed by automatic annotation (unreviewed entries).

Member: galactokinase (EC 2.7.1.6). Genes: galK (Calow_0747, E4Q5M2)
  alpha-D-galactose + ATP = alpha-D-galactose 1-phosphate + ADP + H(+) [RHEA:13553]
Member: UDP-glucose--hexose-1-phosphate uridylyltransferase (EC 2.7.7.12). Genes: Calow_0746 (E4Q5M1)
  alpha-D-galactose 1-phosphate + UDP-alpha-D-glucose = alpha-D-glucose 1-phosphate + UDP-alpha-D-galactose [RHEA:13989]
Member: UDP-glucose 4-epimerase (EC 5.1.3.2). Genes: Calow_0748 (E4Q5M3)
  UDP-alpha-D-glucose = UDP-alpha-D-galactose [RHEA:22168]
